Pathway: Alanine, aspartate and glutamate metabolism - Geoglobus acetivorans
KEGG pathway gac00250
Organism: Geoglobus acetivorans (Prokaryotes > Archaea > Methanobacteriota > Geoglobus)
Derived from the reference map by orthology, which does not show that the pathway is active here.
Class: Metabolism > Amino acid metabolism

Reactions
* L-Glutamate <=> Ammonia + 2-Oxoglutarate. L-Glutamate + NAD+ + H2O <=> 2-Oxoglutarate + Ammonia + NADH + H+ (R00243, EC 1.4.1.3). Catalysed by glutamate dehydrogenase (NAD(P)+): GACE_0946.
* L-Glutamate <=> Ammonia + 2-Oxoglutarate. L-Glutamate + NADP+ + H2O <=> 2-Oxoglutarate + Ammonia + NADPH + H+ (R00248, EC 1.4.1.3). Catalysed by glutamate dehydrogenase (NAD(P)+): GACE_0946.
* L-Glutamate => L-Glutamine. ATP + L-Glutamate + Ammonia <=> ADP + Orthophosphate + L-Glutamine (R00253, EC 6.3.1.2). Catalysed by glutamine synthetase: GACE_0277.
* L-Glutamine => Ammonia + L-Glutamate. L-Glutamine + H2O <=> L-Glutamate + Ammonia (R00256, EC 3.5.1.2, 6.3.5.5). Catalysed by carbamoyl-phosphate synthase large subunit: GACE_0556; carbamoyl-phosphate synthase small subunit: GACE_0557; phosphoribosylformylglycinamidine synthase subunit PurQ / glutaminase: GACE_2005.
* L-Glutamine => Carbamoyl phosphate. 2 ATP + L-Glutamine + HCO3- + H2O <=> 2 ADP + Orthophosphate + L-Glutamate + Carbamoyl phosphate (R00575, EC 6.3.5.5). Catalysed by carbamoyl-phosphate synthase large subunit: GACE_0556; carbamoyl-phosphate synthase small subunit: GACE_0557.
* L-Glutamine => D-Glucosamine 6-phosphate. L-Glutamine + D-Fructose 6-phosphate <=> L-Glutamate + D-Glucosamine 6-phosphate (R00768, EC 2.6.1.16). Catalysed by glutamine---fructose-6-phosphate transaminase (isomerizing): GACE_1112.
* L-Glutamine => 5-Phosphoribosylamine. 5-Phosphoribosylamine + Diphosphate + L-Glutamate <=> L-Glutamine + 5-Phospho-alpha-D-ribose 1-diphosphate + H2O (R01072, EC 2.4.2.14). Catalysed by amidophosphoribosyltransferase: GACE_1347.
* Pyruvate => L-Alanine. L-Alanine + NAD+ + H2O <=> Pyruvate + Ammonia + NADH + H+ (R00396, EC 1.4.1.1). Catalysed by alanine dehydrogenase: GACE_1488.
* L-Aspartate <=> Oxaloacetate. L-Aspartate + 2-Oxoglutarate <=> Oxaloacetate + L-Glutamate (R00355, EC 2.6.1.1). Catalysed by aspartate aminotransferase: GACE_1453.
* L-Aspartate <=> D-Aspartate (R00491, EC 5.1.1.13). Catalysed by aspartate racemase: GACE_0518.
* L-Aspartate <=> L-Asparagine. ATP + L-Aspartate + L-Glutamine + H2O <=> AMP + Diphosphate + L-Asparagine + L-Glutamate (R00578, EC 6.3.5.4). Catalysed by asparagine synthase (glutamine-hydrolysing): GACE_0753.
* L-Aspartate => N6-(1,2-Dicarboxyethyl)-AMP. GTP + IMP + L-Aspartate <=> GDP + Orthophosphate + N6-(1,2-Dicarboxyethyl)-AMP (R01135, EC 6.3.4.4). Catalysed by adenylosuccinate synthase: GACE_1076.
* N6-(1,2-Dicarboxyethyl)-AMP => Fumarate. N6-(1,2-Dicarboxyethyl)-AMP <=> Fumarate + AMP (R01083, EC 4.3.2.2). Catalysed by adenylosuccinate lyase: GACE_1369.
* L-Aspartate => N-Carbamoyl-L-aspartate. Carbamoyl phosphate + L-Aspartate <=> Orthophosphate + N-Carbamoyl-L-aspartate (R01397, EC 2.1.3.2). Catalysed by aspartate carbamoyltransferase catalytic subunit: GACE_1785; aspartate carbamoyltransferase regulatory subunit: GACE_1784.
* L-Aspartate => N-(L-Arginino)succinate. ATP + L-Citrulline + L-Aspartate <=> AMP + Diphosphate + N-(L-Arginino)succinate (R01954, EC 6.3.4.5). Catalysed by argininosuccinate synthase: GACE_0349.
* N-(L-Arginino)succinate => Fumarate. N-(L-Arginino)succinate <=> Fumarate + L-Arginine (R01086, EC 4.3.2.1). Catalysed by argininosuccinate lyase: GACE_0116.

Compounds on the reference map, across all species
Ammonia; Pyruvate; L-Glutamate; 2-Oxoglutarate; Oxaloacetate; L-Alanine; Succinate; L-Aspartate; L-Glutamine; Fumarate; L-Asparagine; Citrate; Carbamoyl phosphate; Succinate semialdehyde; 4-Aminobutanoate; D-Glucosamine 6-phosphate; D-Aspartate; N-Carbamoyl-L-aspartate; 2-Oxoglutaramate; N-Acetyl-L-aspartate; 2-Oxosuccinamate; 5-Phosphoribosylamine; N-(L-Arginino)succinate; N6-(1,2-Dicarboxyethyl)-AMP; (S)-1-Pyrroline-5-carboxylate; N-Acetylaspartylglutamate; beta-Citryl-L-glutamate; N-Acetylaspartylglutamylglutamate

Related pathways
* Glycolysis / Gluconeogenesis; Citrate cycle (TCA cycle); Arginine biosynthesis; Purine metabolism; Pyrimidine metabolism; Glycine, serine and threonine metabolism; Monobactam biosynthesis; Lysine biosynthesis; Arginine and proline metabolism; Histidine metabolism; beta-Alanine metabolism; D-Amino acid metabolism; Glutathione metabolism; Amino sugar and nucleotide sugar metabolism; Pyruvate metabolism; Glyoxylate and dicarboxylate metabolism; Butanoate metabolism; C5-Branched dibasic acid metabolism; Nicotinate and nicotinamide metabolism; Pantothenate and CoA biosynthesis; Porphyrin metabolism; Nitrogen metabolism
